Shoot gravitropism: development, growth, and architecture of shoot in response to gravity

Organism: Oryza sativa Indica Group
Source: Plant Reactome R-OSI-9924422; GO: gravitropism (GO:0009630)

Inferred computationally, by protein orthology, from the curated rice pathway; names of forms and residue numbers follow that pathway's proteins.

Parent pathway: Gravitropism under normal or artificial gravity environments
Contains the pathways:
- Gravity sensing and statolith sedimentation
- Strigolactone signaling
- Strigolactone-mediated axillary bud dormancy and suppression of tillering
- Shoot (tiller) formation and regulation of tiller angle
- Regulation of lemma joint development and leaf angle by cytokinin

Genes (sub-pathways included) (38): BGIOSGA000839, BGIOSGA001088, BGIOSGA001391, BGIOSGA001870, BGIOSGA001977, BGIOSGA002246, BGIOSGA004276, BGIOSGA005777, BGIOSGA005786, BGIOSGA006854, BGIOSGA007921, BGIOSGA008983, BGIOSGA011089, BGIOSGA011916, BGIOSGA012067, BGIOSGA012476, BGIOSGA012647, BGIOSGA013417, BGIOSGA016886, BGIOSGA016891, BGIOSGA020063, BGIOSGA022338, BGIOSGA023413, BGIOSGA024803, BGIOSGA026705, BGIOSGA028033, BGIOSGA028717, BGIOSGA028800, BGIOSGA029334, BGIOSGA033679, BGIOSGA035285, BGIOSGA037012, BGIOSGA037886, HOX1, HOX12, HOX28, TAC1, WOX6